L-cysteine biosynthesis in Nitratireductor aquibiodomus

Class: Amino-acid biosynthesis. Proteins placed by automatic annotation (unreviewed entries).

Sub-pathway: L-cysteine from L-serine
Step 1 of 2: serine O-acetyltransferase (EC 2.3.1.30). Genes: SAMN05216452_0547 (A0A1H4ITJ8)
  L-serine + acetyl-CoA = O-acetyl-L-serine + CoA [RHEA:24560]
